Pathway: Benzoate degradation - Tepidiforma flava
KEGG pathway tfla00362
Organism: Tepidiforma flava (Prokaryotes > Bacteria > Chloroflexota > Tepidiforma)
Derived from the reference map by orthology, which does not show that the pathway is active here.
Class: Metabolism > Xenobiotics biodegradation and metabolism

[Catechol ortho-cleavage, catechol => 3-oxoadipate (module M00568, partly present)]
1. Catechol => cis,cis-Muconate. Reaction R00817. No gene is listed for this step.
2. cis,cis-Muconate <=> (S)-5-Oxo-2,5-dihydrofuran-2-acetate. Reaction R06989. No gene is listed for this step.
3. (S)-5-Oxo-2,5-dihydrofuran-2-acetate <=> 2-Oxo-2,3-dihydrofuran-5-acetate (R06990, EC 5.3.3.4). Catalysed by muconolactone D-isomerase: O0235_13895.
4. 2-Oxo-2,3-dihydrofuran-5-acetate => 3-Oxoadipate. 2-Oxo-2,3-dihydrofuran-5-acetate + H2O <=> 3-Oxoadipate (R02991, EC 3.1.1.24). Catalysed by 3-oxoadipate enol-lactonase: O0235_12620.

[Further reactions]
3-Oxoadipyl-CoA => Succinyl-CoA + Acetyl-CoA. Succinyl-CoA + Acetyl-CoA <=> CoA + 3-Oxoadipyl-CoA (R00829, EC 2.3.1.16). Catalysed by acetyl-CoA acyltransferase: O0235_09680, O0235_11030.
3-Oxopimeloyl-CoA => Glutaryl-CoA. 3-Oxopimeloyl-CoA + CoA <=> Glutaryl-CoA + Acetyl-CoA (R05586, EC 2.3.1.16). Catalysed by acetyl-CoA acyltransferase: O0235_09680, O0235_11030.
(S)-3-Hydroxybutanoyl-CoA => Acetoacetyl-CoA. (S)-3-Hydroxybutanoyl-CoA + NADP+ <=> Acetoacetyl-CoA + NADPH + H+ (R01976, EC 1.1.1.157). Catalysed by 3-hydroxybutyryl-CoA dehydrogenase: O0235_07540, O0235_13870.
Acetoacetyl-CoA => Acetyl-CoA. 2 Acetyl-CoA <=> CoA + Acetoacetyl-CoA (R00238, EC 2.3.1.16, 2.3.1.9). Catalysed by acetyl-CoA C-acetyltransferase: O0235_05535, O0235_07385, O0235_14390; acetyl-CoA acyltransferase: O0235_09680, O0235_11030.
